Thiamine metabolism - Pelosinus sp. UFO1
KEGG pathway puf00730
Organism: Pelosinus sp. UFO1 (Prokaryotes > Bacteria > other Bacillota > Pelosinus)
The steps and any description are KEGG's general ones. This genome's genes are matched to them by orthology.
Class: Metabolism > Metabolism of cofactors and vitamins

## Thiamine salvage pathway, HMP/HET => TMP (module M00899, complete in this genome)
1) 5-(2-Hydroxyethyl)-4-methylthiazole => 4-Methyl-5-(2-phosphooxyethyl)thiazole. ATP + 5-(2-Hydroxyethyl)-4-methylthiazole <=> ADP + 4-Methyl-5-(2-phosphooxyethyl)thiazole (R04448, EC 2.7.1.50). Catalysed by hydroxyethylthiazole kinase: UFO1_3218, UFO1_3644.
2) New starting compound: 4-Amino-5-hydroxymethyl-2-methylpyrimidine => 4-Amino-2-methyl-5-(phosphooxymethyl)pyrimidine. ATP + 4-Amino-5-hydroxymethyl-2-methylpyrimidine <=> ADP + 4-Amino-2-methyl-5-(phosphooxymethyl)pyrimidine (R03471, EC 2.7.1.49). Catalysed by hydroxymethylpyrimidine/phosphomethylpyrimidine kinase: UFO1_3220.
3) 4-Amino-2-methyl-5-(phosphooxymethyl)pyrimidine => 4-Amino-5-hydroxymethyl-2-methylpyrimidine diphosphate. ATP + 4-Amino-2-methyl-5-(phosphooxymethyl)pyrimidine <=> ADP + 4-Amino-5-hydroxymethyl-2-methylpyrimidine diphosphate (R04509, EC 2.7.4.7). Catalysed by hydroxymethylpyrimidine/phosphomethylpyrimidine kinase: UFO1_3220.
4) 4-Amino-5-hydroxymethyl-2-methylpyrimidine diphosphate + 4-Methyl-5-(2-phosphooxyethyl)thiazole => Thiamin monophosphate. 4-Amino-5-hydroxymethyl-2-methylpyrimidine diphosphate + 4-Methyl-5-(2-phosphooxyethyl)thiazole <=> Diphosphate + Thiamin monophosphate (R03223, EC 2.5.1.3). Catalysed by thiamine-phosphate pyrophosphorylase: UFO1_1306, UFO1_3217.

## Thiamine biosynthesis, prokaryotes, AIR (+ DXP/tyrosine) => TMP/TPP (module M00127, partly present)
1) Sulfur-carrier protein => Adenylyl-[sulfur-carrier protein]. Sulfur-carrier protein + ATP <=> Adenylyl-[sulfur-carrier protein] + Diphosphate (R07459, EC 2.7.7.73). Catalysed by sulfur carrier protein ThiS adenylyltransferase: UFO1_1305.
2) Adenylyl-[sulfur-carrier protein] => Thiocarboxy-[sulfur-carrier protein]. Reaction R07461. No gene is listed for this step.
3) New starting compound: L-Tyrosine => Iminoglycine. L-Tyrosine + S-Adenosyl-L-methionine + Reduced acceptor <=> Iminoglycine + 4-Cresol + 5'-Deoxyadenosine + L-Methionine + Acceptor (R10246, EC 4.1.99.19). Catalysed by 2-iminoacetate synthase: UFO1_1304, UFO1_1515.
4) 1-Deoxy-D-xylulose 5-phosphate + Iminoglycine + Thiocarboxy-[sulfur-carrier protein] => 2-[(2R,5Z)-2-Carboxy-4-methylthiazol-5(2H)-ylidene]ethyl phosphate. 1-Deoxy-D-xylulose 5-phosphate + Iminoglycine + Thiocarboxy-[sulfur-carrier protein] <=> 2-[(2R,5Z)-2-Carboxy-4-methylthiazol-5(2H)-ylidene]ethyl phosphate + Sulfur-carrier protein + 2 H2O (R10247, EC 2.8.1.10). Catalysed by thiazole synthase: UFO1_1303.
5) 2-[(2R,5Z)-2-Carboxy-4-methylthiazol-5(2H)-ylidene]ethyl phosphate => 2-(2-Carboxy-4-methylthiazol-5-yl)ethyl phosphate. Reaction R09977. No gene is listed for this step.
6) New starting compound: Aminoimidazole ribotide => 4-Amino-2-methyl-5-(phosphooxymethyl)pyrimidine. Aminoimidazole ribotide + S-Adenosyl-L-methionine <=> 4-Amino-2-methyl-5-(phosphooxymethyl)pyrimidine + 5'-Deoxyadenosine + L-Methionine + Formate + CO (R03472, EC 4.1.99.17). Catalysed by phosphomethylpyrimidine synthase: UFO1_1307.
7) 4-Amino-2-methyl-5-(phosphooxymethyl)pyrimidine => 4-Amino-5-hydroxymethyl-2-methylpyrimidine diphosphate. Reaction R04509 (UFO1_3220), as in step 3 of module M00899.
8) 4-Amino-5-hydroxymethyl-2-methylpyrimidine diphosphate + 2-(2-Carboxy-4-methylthiazol-5-yl)ethyl phosphate => Thiamin monophosphate. 4-Amino-5-hydroxymethyl-2-methylpyrimidine diphosphate + 2-(2-Carboxy-4-methylthiazol-5-yl)ethyl phosphate <=> Thiamin monophosphate + Diphosphate + CO2 (R10712, EC 2.5.1.3). Catalysed by thiamine-phosphate pyrophosphorylase: UFO1_1306, UFO1_3217.
9) Thiamin monophosphate => Thiamin diphosphate. ATP + Thiamin monophosphate <=> ADP + Thiamin diphosphate (R00617, EC 2.7.4.16). Catalysed by thiamine-monophosphate kinase: UFO1_1276.

## Further reactions
* Thiamin monophosphate => Thiamine. Thiamin monophosphate + H2O <=> Thiamine + Orthophosphate (R02135, EC 3.1.3.1, 3.1.3.100). Catalysed by alkaline phosphatase: UFO1_1405; ribosome biogenesis GTPase / thiamine phosphate phosphatase: UFO1_2380, UFO1_3544.
* Thiamine => Thiamin diphosphate. ATP + Thiamine <=> AMP + Thiamin diphosphate (R00619, EC 2.7.6.2). Catalysed by thiamine pyrophosphokinase: UFO1_0187.
* Thiamin diphosphate => Thiamin monophosphate. Thiamin diphosphate + H2O <=> Thiamin monophosphate + Orthophosphate (R00615, EC 3.6.1.-). Catalysed by ribosome biogenesis GTPase / thiamine phosphate phosphatase: UFO1_2380, UFO1_3544.
* Thiamin diphosphate => Thiamin triphosphate. Thiamin diphosphate + ADP <=> Thiamin triphosphate + AMP (R11319, EC 2.7.4.3). Catalysed by adenylate kinase: UFO1_0589.
* D-Glyceraldehyde 3-phosphate + Pyruvate => 1-Deoxy-D-xylulose 5-phosphate. Pyruvate + D-Glyceraldehyde 3-phosphate <=> 1-Deoxy-D-xylulose 5-phosphate + CO2 (R05636, EC 2.2.1.7). Catalysed by 1-deoxy-D-xylulose-5-phosphate synthase: UFO1_1959.
* [Enzyme]-cysteine + L-Cysteine => [Enzyme]-S-sulfanylcysteine. [Enzyme]-cysteine + L-Cysteine <=> [Enzyme]-S-sulfanylcysteine + L-Alanine (R07460, EC 2.8.1.7). Catalysed by cysteine desulfurase: UFO1_1922.

## Modules complete in this genome
* Thiamine salvage pathway, HMP/HET => TMP (M00899)
